Thiamine diphosphate biosynthesis in Nocardioides jejuensis

Class: Cofactor biosynthesis. Proteins placed by automatic annotation (unreviewed entries).

Sub-pathway: 4-amino-2-methyl-5-diphosphomethylpyrimidine from 5-amino-1-(5-phospho-D-ribosyl)imidazole
Step 2 of 3: hydroxymethylpyrimidine kinase (EC 2.7.1.49); phosphooxymethylpyrimidine kinase (EC 2.7.4.7). Genes: thiD (EPD65_09520, A0A4R1C2C6)
  4-amino-5-hydroxymethyl-2-methylpyrimidine + ATP = 4-amino-2-methyl-5-(phosphooxymethyl)pyrimidine + ADP + H(+) [RHEA:23096]
  4-amino-2-methyl-5-(phosphooxymethyl)pyrimidine + ATP = 4-amino-2-methyl-5-(diphosphooxymethyl)pyrimidine + ADP [RHEA:19893]

Sub-pathway: thiamine phosphate from 4-amino-2-methyl-5-diphosphomethylpyrimidine and 4-methyl-5-(2-phosphoethyl)-thiazole
Step 1 of 1: thiamine phosphate synthase (EC 2.5.1.3). Genes: thiE (EPD65_09545, A0A4R1C113)
  4-methyl-5-(2-phosphooxyethyl)-thiazole + 4-amino-2-methyl-5-(diphosphooxymethyl)pyrimidine + H(+) = thiamine phosphate + diphosphate [RHEA:22328]
  2-[(2R,5Z)-2-carboxy-4-methylthiazol-5(2H)-ylidene]ethyl phosphate + 4-amino-2-methyl-5-(diphosphooxymethyl)pyrimidine + 2 H(+) = thiamine phosphate + CO2 + diphosphate [RHEA:47844]
  2-(2-carboxy-4-methylthiazol-5-yl)ethyl phosphate + 4-amino-2-methyl-5-(diphosphooxymethyl)pyrimidine + 2 H(+) = thiamine phosphate + CO2 + diphosphate [RHEA:47848]

Sub-pathway: thiamine diphosphate from thiamine phosphate
Step 1 of 1: thiamine-phosphate kinase (EC 2.7.4.16). Genes: thiL (EPD65_13755, A0A4R1BVS7)
  thiamine phosphate + ATP = thiamine diphosphate + ADP [RHEA:15913]

Not placed at a step:
Member: glycine oxidase (EC 1.4.3.19). Genes: thiO (EPD65_09540, A0A4R1C2Z3)
  glycine + O2 + H2O = glyoxylate + H2O2 + NH4(+) [RHEA:11532]
Member: phosphomethylpyrimidine synthase (EC 4.1.99.17). Genes: thiC (EPD65_09515, A0A4R1C0X8)
  5-amino-1-(5-phospho-beta-D-ribosyl)imidazole + S-adenosyl-L-methionine = 4-amino-2-methyl-5-(phosphooxymethyl)pyrimidine + CO + 5'-deoxyadenosine + formate + L-methionine + 3 H(+) [RHEA:24840]
Member: thiazole synthase (EC 2.8.1.10). Genes: thiG (EPD65_09530, A0A4R1C122)
  [ThiS sulfur-carrier protein]-C-terminal-Gly-aminoethanethioate + 2-iminoacetate + 1-deoxy-D-xylulose 5-phosphate = [ThiS sulfur-carrier protein]-C-terminal Gly-Gly + 2-[(2R,5Z)-2-carboxy-4-methylthiazol-5(2H)-ylidene]ethyl phosphate + 2 H2O + H(+) [RHEA:26297]
